Organism: Ectopseudomonas toyotomiensis. Proteins placed by automatic annotation (unreviewed entries).

Sub-pathway: 2-hydroxy-3-oxobutyl phosphate from D-ribulose 5-phosphate
Step 1 of 1: 3,4-dihydroxy-2-butanone-4-phosphate synthase (EC 4.1.99.12). Genes: ribB (SAMN05216177_11358, A0A1I5Y9J6)
  D-ribulose 5-phosphate = (2S)-2-hydroxy-3-oxobutyl phosphate + formate + H(+) [RHEA:18457]

Sub-pathway: 5-amino-6-(D-ribitylamino)uracil from GTP
Step 1 of 4: GTP cyclohydrolase II (EC 3.5.4.25). Genes: ribA (SAMN05216177_11365, A0A1I5Y9V5)
  GTP + 4 H2O = 2,5-diamino-6-hydroxy-4-(5-phosphoribosylamino)-pyrimidine + formate + 2 phosphate + 3 H(+) [RHEA:23704]
Step 2 of 4: diaminohydroxyphosphoribosylaminopyrimidine deaminase (EC 3.5.4.26); 5-amino-6-(5-phosphoribosylamino)uracil reductase (EC 1.1.1.193). Genes: SAMN05216177_11355 (A0A1I5Y9D9)
  2,5-diamino-6-hydroxy-4-(5-phosphoribosylamino)-pyrimidine + H2O + H(+) = 5-amino-6-(5-phospho-D-ribosylamino)uracil + NH4(+) [RHEA:21868]
  5-amino-6-(5-phospho-D-ribitylamino)uracil + NADP(+) = 5-amino-6-(5-phospho-D-ribosylamino)uracil + NADPH + H(+) [RHEA:17845]

Sub-pathway: riboflavin from 2-hydroxy-3-oxobutyl phosphate and 5-amino-6-(D-ribitylamino)uracil
Step 1 of 2: 6,7-dimethyl-8-ribityllumazine synthase (EC 2.5.1.78). Genes: ribH (SAMN05216177_11359, A0A1I5Y9E9)
  (2S)-2-hydroxy-3-oxobutyl phosphate + 5-amino-6-(D-ribitylamino)uracil = 6,7-dimethyl-8-(1-D-ribityl)lumazine + phosphate + 2 H2O + H(+) [RHEA:26152]

Pathway: riboflavin biosynthesis (cofactor biosynthesis) in Ectopseudomonas toyotomiensis.
